L-kynurenine degradation in Panagrellus redivivus

Class: Amino-acid degradation. Proteins placed by automatic annotation (unreviewed entries).

Sub-pathway: L-alanine and anthranilate from L-kynurenine
Step 1 of 1: kynureninase (EC 3.7.1.3). Genes: A0A7E4VHR7
  3-hydroxy-L-kynurenine + H2O = 3-hydroxyanthranilate + L-alanine + H(+) [RHEA:25143]
  L-kynurenine + H2O = anthranilate + L-alanine + H(+) [RHEA:16813]
